A KEGG organism pathway
Organism: Cenarchaeum symbiosum (Prokaryotes > Archaea > Nitrososphaerota > Cenarchaeum)
Projected from a reference pathway through KEGG orthologs, so not all of it need apply to this organism.

[Reaction sequence 1]
Step 1: D-Fructose 6-phosphate <=> D-Mannose 6-phosphate. D-Mannose 6-phosphate <=> D-Fructose 6-phosphate (R00772, EC 5.3.1.8). Catalysed by glucose/mannose-6-phosphate isomerase: CENSYa_0590.
Step 2: D-Mannose 6-phosphate <=> D-Mannose 1-phosphate (R01818, EC 5.4.2.8). Catalysed by phosphomannomutase / phosphoglucomutase: CENSYa_0292.
Step 3: D-Mannose 1-phosphate <=> GDP-mannose. GTP + D-Mannose 1-phosphate <=> Diphosphate + GDP-mannose (R00885, EC 2.7.7.13). Catalysed by mannose-1-phosphate guanylyltransferase: CENSYa_1488, CENSYa_0435, CENSYa_0853.

[Reaction sequence 2 (genes listed for only part of it)]
Step 1: D-Fructose 6-phosphate => D-Glucosamine 6-phosphate. L-Glutamine + D-Fructose 6-phosphate <=> L-Glutamate + D-Glucosamine 6-phosphate (R00768, EC 2.6.1.16). Catalysed by glutamine---fructose-6-phosphate transaminase (isomerizing): CENSYa_1600.
Step 2: D-Glucosamine 6-phosphate => N-Acetyl-D-glucosamine 6-phosphate. Acetyl-CoA + D-Glucosamine 6-phosphate <=> CoA + N-Acetyl-D-glucosamine 6-phosphate (R02058, EC 2.3.1.4). Catalysed by glucosamine-phosphate N-acetyltransferase: CENSYa_0434.
Step 3: N-Acetyl-D-glucosamine 6-phosphate <=> N-Acetyl-alpha-D-glucosamine 1-phosphate. Reaction R08193. No gene is listed for this step.
Step 4: N-Acetyl-alpha-D-glucosamine 1-phosphate => UDP-N-acetyl-alpha-D-glucosamine. Reaction R00416. No gene is listed for this step.

[Further reactions]
  alpha-D-Glucose 6-phosphate <=> D-Glucose 1-phosphate. D-Glucose 1-phosphate <=> alpha-D-Glucose 6-phosphate (R00959, EC 5.4.2.2). Catalysed by phosphomannomutase / phosphoglucomutase: CENSYa_0292.
  alpha-D-Galactose 1-phosphate <=> UDP-alpha-D-galactose. UDP-glucose + alpha-D-Galactose 1-phosphate <=> D-Glucose 1-phosphate + UDP-alpha-D-galactose (R00955, EC 2.7.7.12). Catalysed by UDPglucose--hexose-1-phosphate uridylyltransferase: CENSYa_0432.
  UDP-glucose <=> UDP-alpha-D-galactose (R00291, EC 5.1.3.2). Catalysed by UDP-glucose 4-epimerase: CENSYa_1003.
  UDP-N-acetyl-alpha-D-glucosamine <=> UDP-N-acetyl-D-mannosamine (R00420, EC 5.1.3.14). Catalysed by UDP-N-acetylglucosamine 2-epimerase (non-hydrolysing): CENSYa_0994.
  alpha-D-Glucose 6-phosphate <=> beta-D-Fructose 6-phosphate (R02740, EC 5.3.1.9). Catalysed by glucose/mannose-6-phosphate isomerase: CENSYa_0590.
  alpha-D-Glucose 6-phosphate <=> D-Fructose 6-phosphate (R13199, EC 5.3.1.9). Catalysed by glucose/mannose-6-phosphate isomerase: CENSYa_0590.
  D-Fructose => D-Fructose 6-phosphate. ATP + D-Fructose <=> ADP + D-Fructose 6-phosphate (R00760, EC 2.7.1.4). Catalysed by fructokinase: CENSYa_2002.

[Other genes on the map]
  CENSYa_0993: UDP-N-acetyl-D-mannosaminuronate dehydrogenase [K13015; EC 1.1.1.136]
  CENSYa_1431: pyridoxal phosphate-dependent enzyme [K13010; EC 2.6.1.102]

Name of this pathway: Amino sugar and nucleotide sugar metabolism - Cenarchaeum symbiosum
KEGG pathway csy00520
Class: Metabolism > Glycan biosynthesis and metabolism

[Modules complete in this genome]
  GDP-Man biosynthesis, Fru-6P => GDP-Man (M01000)
